Pyrimidine metabolism - Halomonas litopenaei
KEGG pathway hlb00240
Organism: Halomonas litopenaei (Prokaryotes > Bacteria > other Gammaproteobacteria > Halomonas)
Derived from the reference map by orthology, which does not show that the pathway is active here.
Only part of this genome's gene assignments is listed here.
Class: Metabolism > Nucleotide metabolism

Pyrimidine deoxyribonucleotide biosynthesis, UDP => dTTP (module M00938, partly present)
1. UDP => dUDP. Reaction R02018.
2. dUDP <=> dUTP. ATP + dUDP <=> ADP + dUTP (R02331, EC 2.7.4.6). Catalysed by nucleoside-diphosphate kinase: ndk (ACS8MR_02765).
3. dUTP => dUMP. dUTP + H2O <=> dUMP + Diphosphate (R02100, EC 3.6.1.23). Catalysed by dUTP diphosphatase: dut (ACS8MR_17715).
4. dUMP => dTMP. Reaction R02101 or R06613.
5. dTMP => dTDP. ATP + dTMP <=> ADP + dTDP (R02094, EC 2.7.4.9). Catalysed by dTMP kinase: tmk (ACS8MR_08055).
6. dTDP <=> dTTP. ATP + dTDP <=> ADP + dTTP (R02093, EC 2.7.4.6). Catalysed by nucleoside-diphosphate kinase: ndk.

Pyrimidine ribonucleotide biosynthesis, UMP => UDP/UTP,CDP/CTP (module M00052, partly present)
1. UMP <=> UDP. ATP + UMP <=> ADP + UDP (R00158, EC 2.7.4.22). Catalysed by uridylate kinase: pyrH (ACS8MR_17580).
2. UDP <=> UTP. ATP + UDP <=> ADP + UTP (R00156, EC 2.7.4.6). Catalysed by nucleoside-diphosphate kinase: ndk.
3. UTP => CTP. Reaction R00571 or R00573.
4. CTP <=> CDP. ATP + CDP <=> ADP + CTP (R00570, EC 2.7.4.6). Catalysed by nucleoside-diphosphate kinase: ndk.

Further reactions
- L-Glutamine => Carbamoyl phosphate. 2 ATP + L-Glutamine + HCO3- + H2O <=> 2 ADP + Orthophosphate + L-Glutamate + Carbamoyl phosphate (R00575, EC 6.3.5.5). Catalysed by carbamoyl-phosphate synthase large subunit: carB (ACS8MR_01255); carbamoyl-phosphate synthase small subunit: carA (ACS8MR_01250).
- Orotate + 5-Phospho-alpha-D-ribose 1-diphosphate <=> Orotidine 5'-phosphate. Orotidine 5'-phosphate + Diphosphate <=> Orotate + 5-Phospho-alpha-D-ribose 1-diphosphate (R01870, EC 2.4.2.10). Catalysed by orotate phosphoribosyltransferase: pyrE (ACS8MR_20550).
- Uracil => UMP. UMP + Diphosphate <=> Uracil + 5-Phospho-alpha-D-ribose 1-diphosphate (R00966, EC 2.4.2.9). Catalysed by uracil phosphoribosyltransferase: upp (ACS8MR_11680).
- UMP => Uridine. UMP + H2O <=> Uridine + Orthophosphate (R00963, EC 3.1.3.5). Catalysed by 5'/3'-nucleotidase: surE (ACS8MR_04240).
- dUMP => dUDP. ATP + dUMP <=> ADP + dUDP (R02098, EC 2.7.4.9). Catalysed by dTMP kinase: tmk.
- dUMP => Deoxyuridine. dUMP + H2O <=> Deoxyuridine + Orthophosphate (R02102, EC 3.1.3.5). Catalysed by 5'/3'-nucleotidase: surE.
- dTMP => Thymidine. dTMP + H2O <=> Thymidine + Orthophosphate (R01569, EC 3.1.3.5). Catalysed by 5'/3'-nucleotidase: surE.
- dTTP => dTMP. dTTP + H2O <=> dTMP + Diphosphate (R11323, EC 3.6.1.9). Catalysed by nucleoside triphosphate diphosphatase: mazG (ACS8MR_08255).
- UTP => UMP. UTP + H2O <=> UMP + Diphosphate (R00662, EC 3.6.1.9). Catalysed by nucleoside triphosphate diphosphatase: mazG.
- CTP => CMP. CTP + H2O <=> CMP + Diphosphate (R00515, EC 3.6.1.9). Catalysed by nucleoside triphosphate diphosphatase: mazG.
- CMP => Cytidine. CMP + H2O <=> Cytidine + Orthophosphate (R00511, EC 3.1.3.5). Catalysed by 5'/3'-nucleotidase: surE.
- dCDP <=> dCTP. ATP + dCDP <=> ADP + dCTP (R02326, EC 2.7.4.6). Catalysed by nucleoside-diphosphate kinase: ndk.
- dCMP => Deoxycytidine. dCMP + H2O <=> Deoxycytidine + Orthophosphate (R01664, EC 3.1.3.5). Catalysed by 5'/3'-nucleotidase: surE.
- 2'-Deoxy-5-hydroxymethylcytidine-5'-diphosphate => 2'-Deoxy-5-hydroxymethylcytidine-5'-triphosphate. 2'-Deoxy-5-hydroxymethylcytidine-5'-diphosphate + ATP <=> 2'-Deoxy-5-hydroxymethylcytidine-5'-triphosphate + ADP (R00139, EC 2.7.4.6). Catalysed by nucleoside-diphosphate kinase: ndk.
- dCTP => dUTP. dCTP + H2O <=> dUTP + Ammonia (R02325, EC 3.5.4.13). Catalysed by dCTP deaminase: dcd (ACS8MR_11805).
- 3'-UMP => Uridine. 3'-UMP + H2O <=> Uridine + Orthophosphate (R01877, EC 3.1.3.6). Catalysed by 5'/3'-nucleotidase: surE.
- 3'-CMP => Cytidine. 3'-CMP + H2O <=> Cytidine + Orthophosphate (R02370, EC 3.1.3.6). Catalysed by 5'/3'-nucleotidase: surE.
